Organism: Fusarium globosum. Proteins placed by automatic annotation (unreviewed entries).

Member: very-long-chain (3R)-3-hydroxyacyl-CoA dehydratase (EC 4.2.1.134). Genes: FGLOB1_13446 (A0A8H5XMP8), FGLOB1_5462 (A0A8H6DBA5)
  a very-long-chain (3R)-3-hydroxyacyl-CoA = a very-long-chain (2E)-enoyl-CoA + H2O [RHEA:45812]
Member: very-long-chain 3-oxoacyl-CoA reductase (EC 1.1.1.330). Genes: FGLOB1_1815 (A0A8H6DIN2)
  a very-long-chain (3R)-3-hydroxyacyl-CoA + NADP(+) = a very-long-chain 3-oxoacyl-CoA + NADPH + H(+) [RHEA:48680]

Pathway: fatty acid biosynthesis (lipid metabolism) in Fusarium globosum.
